# Csa20g049160 targets

Organism: Camelina sativa
Source: PlantRegMap
Method: promoter motif matches that lie in conserved elements or pass the FunTFBS conservation filter

Targets with a functional binding site (FunTFBS) (322):
Csa07g052340, Csa09g062040, Csa13g015600, Csa11g016290, Csa02g072080, Csa11g030700, Csa12g002000, Csa06g028080, Csa15g017400, Csa04g051190, Csa05g014440, Csa20g070150, Csa13g013970, Csa13g054660, Csa15g050300, Csa04g060800, Csa04g013660, Csa14g014530, Csa14g001780, Csa03g058000, Csa10g010270, Csa06g031100, Csa19g013270, Csa16g044200, Csa19g011330,
Csa01g030490, Csa03g025520, Csa03g014480, Csa11g040220, Csa15g019080, Csa14g024770, Csa19g004750, Csa11g040210, Csa20g006980, Csa09g084810, Csa16g001420, Csa05g007250, Csa02g062110, Csa12g061460, Csa11g089450, Csa14g004470, Csa06g041150, Csa07g050700, Csa13g001160, Csa19g018670, Csa04g011120, Csa15g082730, Csa20g041330, Csa18g012540, Csa13g056220,
Csa14g037080, Csa15g026910, Csa10g026710, Csa09g094330, Csa06g040320, Csa15g002300, Csa03g029820, Csa17g025580, Csa10g015900, Csa17g034850, Csa03g028370, Csa16g042270, Csa11g023040, Csa03g038800, Csa15g019930, Csa04g023850, Csa09g087670, Csa06g028590, Csa15g058600, Csa12g079390, Csa07g001800, Csa11g074710, Csa08g042830, Csa17g024310, Csa11g034740,
Csa13g056460, Csa02g004520, Csa19g009990, Csa17g095800, Csa07g052250, Csa08g061780, Csa15g050290, Csa03g032580, Csa01g036110, Csa20g031750, Csa07g038400, Csa13g036320, Csa06g033590, Csa05g022790, Csa06g008830, Csa11g058830, Csa12g025490, Csa14g059420, Csa19g018680, Csa08g007730, Csa10g004010, Csa06g030720, Csa13g055900, Csa19g036400, Csa13g002150,
Csa07g007070, Csa19g024060, Csa13g016230, Csa17g034610, Csa14g024330, Csa06g027250, Csa13g047850, Csa14g049450, Csa09g092840, Csa09g011660, Csa08g042840, Csa01g030480, Csa04g038080, Csa02g024880, Csa19g021660, Csa19g036530, Csa02g007990, Csa04g008120, Csa04g054600, Csa14g032470, Csa05g002650, Csa13g016220, Csa04g044290, Csa06g025700, Csa12g016090,
Csa09g086560, Csa01g019800, Csa00544s030, Csa06g030730, Csa08g063200, Csa02g049150, Csa04g057800, Csa14g013680, Csa18g030650, Csa09g074030, Csa16g009430, Csa11g078490, Csa08g007270, Csa03g023780, Csa16g008830, Csa08g011040, Csa17g025280, Csa04g062890, Csa02g035320, Csa06g023930, Csa17g018710, Csa09g086770, Csa07g010060, Csa17g042230, Csa03g032570,
Csa20g011630, Csa19g048380, Csa05g024290, Csa06g051850, Csa11g034310, Csa00609s010, Csa03g051350, Csa06g028350, Csa15g023560, Csa17g089840, Csa16g043980, Csa03g029230, Csa17g064780, Csa15g023160, Csa06g005460, Csa06g038550, Csa03g004480, Csa12g068200, Csa02g072070, Csa06g052670, Csa14g032090, Csa08g061790, Csa10g006050, Csa14g009480, Csa16g043870,
Csa04g063380, Csa20g016750, Csa07g046810, Csa01g038210, Csa07g001810, Csa13g030410, Csa16g032280, Csa10g051840, Csa01g015620, Csa08g059290, Csa07g046330, Csa06g054360, Csa16g043420, Csa10g036140, Csa20g013000, Csa17g053090, Csa09g072800, Csa18g023530, Csa05g053560, Csa17g014730, Csa08g049810, Csa17g019320, Csa15g018170, Csa01g017980, Csa17g090530,
Csa18g018590, Csa06g026500, Csa03g028900, Csa13g021400, Csa08g004900, Csa07g052980, Csa11g083620, Csa20g017480, Csa12g053650, Csa15g021690, Csa14g032080, Csa13g021420, Csa10g003910, Csa06g052680, Csa11g082050, Csa04g039660, Csa07g023790, Csa08g012470, Csa17g092660, Csa07g015350, Csa03g062490, Csa08g010740, Csa03g058540, Csa07g032860, Csa11g099170,
Csa18g039700, Csa06g006800, Csa10g015050, Csa10g016400, Csa05g009280, Csa11g008930, Csa04g038780, GAUT9, Csa12g003760, Csa05g015110, Csa15g055470, Csa05g012260, Csa07g061510, Csa11g017880, Csa03g028910, Csa04g067920, Csa20g006420, Csa17g035200, Csa09g005770, CSI1, Csa15g026350, Csa14g011460, Csa05g012500, Csa03g005480, Csa17g025750,
Csa04g047110, Csa14g059880, Csa02g005770, Csa14g037070, Csa09g092040, Csa01g043980, Csa13g048180, Csa06g053030, Csa03g017220, Csa01g021620, Csa15g072560, Csa14g061890, Csa13g007150, Csa11g080040, Csa01g016690, Csa10g026720, Csa09g087180, Csa14g025210, Csa07g004750, Csa08g011010, Csa18g034490, Csa10g001730, Csa19g009850, Csa02g002270, Csa06g048350,
Csa08g054840, Csa12g022930, Csa09g092830, Csa19g009980, Csa01g006440, Csa03g059600, Csa19g026130, Csa11g012340, Csa07g003420, Csa17g011460, Csa06g036540, Csa16g028980, Csa14g032720, Csa19g024500, Csa10g011480, Csa05g015130, Csa17g095380, Csa02g070100, Csa16g044650, Csa15g011260, Csa11g010870, Csa18g016340, Csa08g053100, Csa01g007800, Csa18g028830,
Csa20g018370, Csa11g099920, Csa02g049370, Csa13g021540, Csa17g013580, Csa13g018550, Csa08g051940, Csa09g009080, Csa19g048100, Csa13g053940, Csa11g011820, Csa13g011500, Csa09g062560, Csa04g052080, Csa13g010910, Csa07g052540, Csa07g038370, Csa19g008010, Csa18g028820, Csa19g008000, Csa16g001430, Csa03g023270
